Glutathione metabolism in Falsiroseomonas stagni DSM 19981

Class: Sulfur metabolism. Proteins placed by automatic annotation (unreviewed entries).

Member: gamma-glutamyltransferase (EC 2.3.2.2); glutathione gamma-glutamate hydrolase (EC 3.4.19.13). Genes: SAMN02745775_1095 (A0A1I4CYH2)
  an N-terminal (5-L-glutamyl)-[peptide] + an alpha-amino acid = 5-L-glutamyl amino acid + an N-terminal L-alpha-aminoacyl-[peptide] [RHEA:23904]
  an S-substituted glutathione + H2O = an S-substituted L-cysteinylglycine + L-glutamate [RHEA:59468]
  glutathione + H2O = L-cysteinylglycine + L-glutamate [RHEA:28807]
Member: glutathione gamma-glutamate hydrolase (EC 3.4.19.13); gamma-glutamyltransferase (EC 2.3.2.2). Genes: SAMN02745775_10422 (A0A1I4AP10)
  glutathione + H2O = L-cysteinylglycine + L-glutamate [RHEA:28807]
  an S-substituted glutathione + H2O = an S-substituted L-cysteinylglycine + L-glutamate [RHEA:59468]
  an N-terminal (5-L-glutamyl)-[peptide] + an alpha-amino acid = 5-L-glutamyl amino acid + an N-terminal L-alpha-aminoacyl-[peptide] [RHEA:23904]
Member: glutathione gamma-glutamate hydrolase (EC 3.4.19.13); gamma-glutamyltransferase (EC 2.3.2.2). Genes: SAMN02745775_102385 (A0A1I3ZCA9)
  an S-substituted glutathione + H2O = an S-substituted L-cysteinylglycine + L-glutamate [RHEA:59468]
  an N-terminal (5-L-glutamyl)-[peptide] + an alpha-amino acid = 5-L-glutamyl amino acid + an N-terminal L-alpha-aminoacyl-[peptide] [RHEA:23904]
  glutathione + H2O = L-cysteinylglycine + L-glutamate [RHEA:28807]
